MapMan bin: Protein modification > phosphorylation > CMGC protein kinase superfamily > CK-II protein kinase heterodimer
Species: Triticum turgidum
Database: MapMan bin assignment (PLAZA 5.0)
Identifier: 18.4.3.9
Parent bin: Protein modification > phosphorylation > CMGC protein kinase superfamily
Child terms with annotated genes: Protein modification > phosphorylation > CMGC protein kinase superfamily > CK-II protein kinase heterodimer > catalytic subunit alpha (7); Protein modification > phosphorylation > CMGC protein kinase superfamily > CK-II protein kinase heterodimer > regulatory subunit beta (7)

Protein modification > phosphorylation > CMGC protein kinase superfamily > CK-II protein kinase heterodimer > catalytic subunit alpha (7):
TRITD2Av1G149680 TRITD2Bv1G127680 TRITD4Av1G018120 TRITD5Av1G207250 TRITD5Av1G207450 TRITD5Bv1G203290 TRITD5Bv1G203580

Protein modification > phosphorylation > CMGC protein kinase superfamily > CK-II protein kinase heterodimer > regulatory subunit beta (7):
TRITD4Bv1G203370, TRITD2Bv1G192940, TRITD1Av1G138810, TRITD5Av1G254490, TRITD2Av1G230630, TRITD2Av1G126520, TRITD1Bv1G132660
